Organism: Arabidopsis thaliana
Source: MapMan bin assignment (PLAZA 5.0)

VAMP7-group component (12):
- SAR1
- VAMP711 (vesicle-associated membrane protein 711)
- VAMP712 (vesicle-associated membrane protein 712)
- VAMP713 (vesicle-associated membrane protein 713)
- VAMP714 (vesicle-associated membrane protein 714)
- VAMP721 (vesicle-associated membrane protein 721)
- VAMP723 (vesicle-associated membrane protein 723)
- VAMP724 (vesicle-associated membrane protein 724)
- VAMP725 (vesicle-associated membrane protein 725)
- VAMP726 (vesicle-associated membrane protein 726)
- VAMP727 (vesicle-associated membrane protein 727)
- VAMP728 (vesicle-associated membrane protein 728)

YKT6-group component (2):
- ATYKT62 (Synaptobrevin family protein)
- YKT61 (SNARE-like superfamily protein)

SEC22-group component (2):
- AT5G52270 (SNARE-like superfamily protein)
- SEC22 (Synaptobrevin family protein)

MapMan bin: Vesicle trafficking > post-Golgi trafficking > target membrane fusion > membrane fusion complexes > R-type SNARE longin components
Identifier: 22.3.5.1.5
Parent bin: Vesicle trafficking > post-Golgi trafficking > target membrane fusion > membrane fusion complexes
Child terms with annotated genes: Vesicle trafficking > post-Golgi trafficking > target membrane fusion > membrane fusion complexes > R-type SNARE longin components > VAMP7-group component (12); Vesicle trafficking > post-Golgi trafficking > target membrane fusion > membrane fusion complexes > R-type SNARE longin components > YKT6-group component (2); Vesicle trafficking > post-Golgi trafficking > target membrane fusion > membrane fusion complexes > R-type SNARE longin components > SEC22-group component (2)
